Organism: Panicum hallii
Source: MapMan bin assignment (PLAZA 5.0)

Genes assigned to this bin (1):
- Pahal.8G218300

MapMan bin: Protein modification > phosphorylation > protein serine/threonine phosphatase superfamily > PPM/PP2C Mn/Mg-dependent phosphatase families > clade J phosphatase
Identifier: 18.4.25.2.10
Parent bin: Protein modification > phosphorylation > protein serine/threonine phosphatase superfamily > PPM/PP2C Mn/Mg-dependent phosphatase families
